L-proline biosynthesis in Flavobacterium lacus

Class: Amino-acid biosynthesis. Proteins placed by automatic annotation (unreviewed entries).

Sub-pathway: L-proline from L-glutamate 5-semialdehyde
Step 1 of 1: pyrroline-5-carboxylate reductase (EC 1.5.1.2). Genes: proC (B0I10_1069, A0A328WYR8)
  L-proline + NAD(+) = (S)-1-pyrroline-5-carboxylate + NADH + 2 H(+) [RHEA:14105]
  L-proline + NADP(+) = (S)-1-pyrroline-5-carboxylate + NADPH + 2 H(+) [RHEA:14109]

Not placed at a step:
Other members. Genes: B0I10_11082 (A0A328WVF9)
